A KEGG organism pathway
Organism: Pseudomonas extremorientalis 1502IPR-01
Genes are placed on KEGG's reference pathway by orthology. The organism may not use every step.
Only part of this genome's gene assignments is listed here.

Reactions:
- L-Methionine => S-Adenosyl-L-methionine. Orthophosphate + Diphosphate + S-Adenosyl-L-methionine <=> ATP + L-Methionine + H2O (R00177, EC 2.5.1.6). Catalysed by S-adenosylmethionine synthetase: metK (LUU92_26815).

The pathway described above: Biosynthesis of various plant secondary metabolites - Pseudomonas extremorientalis 1502IPR-01
KEGG pathway pext00999
Class: Metabolism > Biosynthesis of other secondary metabolites
